Organism: Lupinus albus
Source: MapMan bin assignment (PLAZA 5.0)

Genes assigned to this bin (1):
- Lalb_Chr02g0150531

MapMan bin: Amino acid metabolism > degradation > branched-chain amino acid > acyl-CoA dehydrogenase oxidation > ETF electron transfer flavoprotein heterodimer > subunit beta
Identifier: 4.2.7.8.1.2
Parent bin: Amino acid metabolism > degradation > branched-chain amino acid > acyl-CoA dehydrogenase oxidation > ETF electron transfer flavoprotein heterodimer
